Fatty acid biosynthesis in unclassified Lachnospiraceae (metagenomic species pangenome msp_0550)
Subsystem of Gut microbiome atlas model msp_0550, a genome-scale metabolic model of unclassified Lachnospiraceae (metagenomic species pangenome msp_0550). It holds 39 reactions.
The model file names no subsystems; reactions are grouped by the subsystem or pathway that their identifiers have in BiGG, VMH, KEGG or MetaCyc, so a group may be only a fragment of its pathway.

1. Acetyl-CoA:carbon-dioxide ligase (ADP-forming), EC 6.4.1.2
   ATP + Acetyl-CoA + H2CO3 <-> ADP + Phosphate + H+ + Malonyl-CoA  (cytosol)

2. (3R)-3-Hydroxybutanoyl-[acyl-carrier-protein] hydro-lyase, EC 4.2.1.58
   (R)-3-Hydroxybutanoyl-[acyl-carrier protein] <-> H2O + But-2-enoyl-[acyl-carrier protein]  (cytosol)

3. Butyryl-[acyl-carrier protein]:malonyl-CoA, EC 1.3.1.9, 2.3.1.86
   NADH + H+ + But-2-enoyl-[acyl-carrier protein] -> NAD + Butyryl-ACP  (cytosol)

4. butyryl-[acyl-carrier protein]:malonyl-[acyl-carrier-protein], EC 2.3.1.41, 2.3.1.85, 2.3.1.86, 2.3.1.179, 2.3.1.180
   H+ + Butyryl-ACP + Malonyl-acyl-carrierprotein- -> CO2 + 3-Oxohexanoyl-[acp] + ACP  (cytosol)

5. (3R)-3-Hydroxyhexanoyl-[acyl-carrier-protein]:NADP+ oxidoreductase, EC 1.1.1.100, 2.3.1.85, 2.3.1.86
   NADPH + H+ + 3-Oxohexanoyl-[acp] -> NADP + D-3-Hydroxyhexanoyl-[acp]  (cytosol)

6. (3R)-3-Hydroxybutanoyl-[acyl-carrier-protein] hydro-lyase, EC 2.3.1.85, 2.3.1.86, 4.2.1.58
   D-3-Hydroxyhexanoyl-[acp] <-> H2O + (2E)-Hexenoyl-[acp]  (cytosol)

7. Hexanoyl-[acyl-carrier protein]:malonyl-CoA, EC 1.3.1.9, 2.3.1.86
   NADH + H+ + (2E)-Hexenoyl-[acp] -> NAD + Hexanoyl-ACP  (cytosol)

8. hexanoyl-[acyl-carrier protein]:malonyl-[acyl-carrier-protein], EC 2.3.1.41, 2.3.1.85, 2.3.1.86, 2.3.1.179, 2.3.1.180
   H+ + Hexanoyl-ACP + Malonyl-acyl-carrierprotein- -> CO2 + 3-oxooctanoyl-acp + ACP  (cytosol)

9. (3R)-3-Hydroxyoctanoyl-[acyl-carrier-protein]:NADP+ oxidoreductase, EC 1.1.1.100, 2.3.1.85, 2.3.1.86
   NADPH + H+ + 3-oxooctanoyl-acp -> NADP + (R)-3-Hydroxyoctanoyl-[acyl-carrier protein]  (cytosol)

10. (3R)-3-Hydroxybutanoyl-[acyl-carrier-protein] hydro-lyase, EC 2.3.1.85, 2.3.1.86, 4.2.1.58, 4.2.1.59, 4.2.1.61
   (R)-3-Hydroxyoctanoyl-[acyl-carrier protein] <-> H2O + (2E)-Octenoyl-[acp]  (cytosol)

11. Octanoyl-[acyl-carrier protein]:malonyl-CoA, EC 1.3.1.9, 2.3.1.86
   NADH + H+ + (2E)-Octenoyl-[acp] -> NAD + Octanoyl-ACP  (cytosol)

12. Octanoyl-[acyl-carrier protein]:malonyl-[acyl-carrier-protein], EC 2.3.1.41, 2.3.1.85, 2.3.1.86, 2.3.1.179, 2.3.1.180
   H+ + Octanoyl-ACP + Malonyl-acyl-carrierprotein- -> CO2 + 3-oxodecanoyl-acp + ACP  (cytosol)

13. (3R)-3-Hydroxydecanoyl-[acyl-carrier-protein]:NADP+ oxidoreductase, EC 1.1.1.100, 2.3.1.85, 2.3.1.86
   NADPH + H+ + 3-oxodecanoyl-acp -> NADP + (R)-3-Hydroxydecanoyl-[acyl-carrier protein]  (cytosol)

14. (3R)-3-Hydroxybutanoyl-[acyl-carrier-protein] hydro-lyase, EC 2.3.1.85, 2.3.1.86, 4.2.1.58, 4.2.1.60, 4.2.1.61
   (R)-3-Hydroxydecanoyl-[acyl-carrier protein] <-> H2O + (2E)-Decenoyl-[acp]  (cytosol)

15. Decanoyl-[acyl-carrier protein]:malonyl-CoA, EC 1.3.1.9, 2.3.1.86
   NADH + H+ + (2E)-Decenoyl-[acp] -> NAD + Decanoyl-ACP  (cytosol)

16. Decanoyl-[acyl-carrier protein]:malonyl-[acyl-carrier-protein], EC 2.3.1.41, 2.3.1.85, 2.3.1.86, 2.3.1.179, 2.3.1.180
   H+ + Decanoyl-ACP + Malonyl-acyl-carrierprotein- -> CO2 + 3-oxododecanoyl-acp + ACP  (cytosol)

17. (3R)-3-Hydroxydodecanoyl-[acyl-carrier-protein]:NADP+ oxidoreductase, EC 1.1.1.100, 2.3.1.85, 2.3.1.86
   NADPH + H+ + 3-oxododecanoyl-acp -> NADP + D-3-Hydroxydodecanoyl-[acp]  (cytosol)

18. (3R)-3-Hydroxybutanoyl-[acyl-carrier-protein] hydro-lyase, EC 2.3.1.85, 2.3.1.86, 4.2.1.58, 4.2.1.60, 4.2.1.61
   D-3-Hydroxydodecanoyl-[acp] <-> H2O + (2E)-Dodecenoyl-[acp]  (cytosol)

19. Dodecanoyl-[acyl-carrier protein]:malonyl-CoA, EC 1.3.1.9, 2.3.1.86
   NADH + H+ + (2E)-Dodecenoyl-[acp] -> NAD + Dodecanoyl-ACP  (cytosol)

20. dodecanoyl-[acyl-carrier-protein]:malonyl-[acyl-carrier-protein], EC 2.3.1.41, 2.3.1.85, 2.3.1.86, 2.3.1.179, 2.3.1.180
   H+ + Dodecanoyl-ACP + Malonyl-acyl-carrierprotein- -> CO2 + 3-oxotetradecanoyl-acp + ACP  (cytosol)

21. (3R)-3-Hydroxytetradecanoyl-[acyl-carrier-protein]:NADP+, EC 1.1.1.100, 2.3.1.85, 2.3.1.86
   NADPH + H+ + 3-oxotetradecanoyl-acp -> NADP + HMA  (cytosol)

22. (3R)-3-Hydroxypalmitoyl-[acyl-carrier-protein] hydro-lyase, EC 2.3.1.85, 2.3.1.86, 4.2.1.61
   HMA <-> H2O + (2E)-Tetradecenoyl-[acp]  (cytosol)

23. Tetradecanoyl-[acyl-carrier protein]:malonyl-CoA, EC 1.3.1.9, 2.3.1.86
   NADH + H+ + (2E)-Tetradecenoyl-[acp] -> NAD + Myristoyl-ACP  (cytosol)

24. Tetradecanoyl-[acyl-carrier protein]:malonyl-[acyl-carrier-protein], EC 2.3.1.41, 2.3.1.85, 2.3.1.86, 2.3.1.179, 2.3.1.180
   H+ + Myristoyl-ACP + Malonyl-acyl-carrierprotein- -> CO2 + 3-oxohexadecanoyl-acp + ACP  (cytosol)

25. (3R)-3-Hydroxypalmitoyl-[acyl-carrier-protein]:NADP+ oxidoreductase, EC 1.1.1.100, 2.3.1.85, 2.3.1.86
   NADPH + H+ + 3-oxohexadecanoyl-acp -> NADP + R-3-hydroxypalmitoyl-acyl-carrierprotein-  (cytosol)

26. (3R)-3-Hydroxypalmitoyl-[acyl-carrier-protein] hydro-lyase, EC 2.3.1.85, 2.3.1.86, 4.2.1.61
   R-3-hydroxypalmitoyl-acyl-carrierprotein- <-> H2O + (2E)-Hexadecenoyl-[acp]  (cytosol)

27. Hexadecanoyl-[acyl-carrier protein]:malonyl-CoA, EC 1.3.1.9, 2.3.1.86
   NADH + H+ + (2E)-Hexadecenoyl-[acp] -> NAD + hexadecanoyl-acp  (cytosol)

28. Oleoyl-[acyl-carrier-protein] hydrolase, EC 2.3.1.85, 3.1.2.14
   H2O + hexadecanoyl-acp -> H+ + Palmitate + ACP  (cytosol)

29. fatty-acyl-ACP hydrolase, EC 3.1.2.14
   H2O + Myristoyl-ACP -> H+ + Myristic acid + ACP  (cytosol)

30. Dodecanoyl-[acyl-carrier-protein] hydrolase, EC 3.1.2.21, 3.1.2.14
   H2O + Dodecanoyl-ACP -> H+ + ddca + ACP  (cytosol)

31. fatty-acyl-ACP hydrolase, EC 3.1.2.14, 3.1.2.-
   H2O + Decanoyl-ACP -> H+ + Decanoate + ACP  (cytosol)

32. fatty-acyl-ACP hydrolase, EC 3.1.2.14, 3.1.2.-
   H2O + Octanoyl-ACP -> H+ + octanoate + ACP  (cytosol)

33. (3R)-3-Hydroxybutanoyl-[acyl-carrier protein]:NADP+ oxidoreductase, EC 1.1.1.100, 2.3.1.85, 2.3.1.86
   NADP + (R)-3-Hydroxybutanoyl-[acyl-carrier protein] <-> NADPH + H+ + Acetoacetyl-ACP  (cytosol)

34. Acyl-[acyl-carrier-protein]:malonyl-[acyl-carrier-protein], EC 2.3.1.41, 2.3.1.85, 2.3.1.86, 2.3.1.179, 2.3.1.180
   H+ + Malonyl-acyl-carrierprotein- + Acetyl-ACP -> CO2 + Acetoacetyl-ACP + ACP  (cytosol)

35. Oleoyl-[acyl-carrier-protein] hydrolase, EC 3.1.2.14
   H2O + Octadecenoyl-ACP -> H+ + Oleate + ACP  (cytosol)

36. 3oxoacyl-acp reductase (c18:0), EC 1.1.1.100
   NADPH + H+ + 3-Oxostearoyl-[acp] -> NADP + 3-Hydroxystearoyl-[acp]  (cytosol)

37. 3hydroxyacyl-acp dehydratase (c18:0), EC 4.2.1.-
   H2O + (2E)-Octadecenoyl-[acp] -> 3-Hydroxystearoyl-[acp]  (cytosol)

38. rxn07579, EC 1.3.1.-
   NADH + H+ + (2E)-Octadecenoyl-[acp] -> NAD + Stearoyl-[acyl-carrier protein]  (cytosol)

39. fatty-acyl-ACP hydrolase, EC 3.1.2.14
   H2O + Octadecanoyl-ACP -> H+ + ocdca + ACP  (cytosol)